Pentose phosphate pathway in Pseudomonas meliae

Class: Carbohydrate degradation. Proteins placed by automatic annotation (unreviewed entries).

Sub-pathway: D-glyceraldehyde 3-phosphate and beta-D-fructose 6-phosphate from D-ribose 5-phosphate and D-xylulose 5-phosphate (non-oxidative stage)
Step 2 of 3: transaldolase (EC 2.2.1.2). Genes: tal (ALO64_03069, A0A0P9UYE6)
  D-sedoheptulose 7-phosphate + D-glyceraldehyde 3-phosphate = D-erythrose 4-phosphate + beta-D-fructose 6-phosphate [RHEA:17053]

Sub-pathway: D-ribulose 5-phosphate from D-glucose 6-phosphate (oxidative stage)
Step 1 of 3: glucose-6-phosphate dehydrogenase (NADP(+)) (EC 1.1.1.49); glucose-6-phosphate dehydrogenase [NAD(P)(+)] (EC 1.1.1.363). Genes: zwf (ALO64_03161, A0A0P9UQN2), zwf (ALO64_01660, A0A0P9V073)
  D-glucose 6-phosphate + NADP(+) = 6-phospho-D-glucono-1,5-lactone + NADPH + H(+) [RHEA:15841]
Step 2 of 3: 6-phosphogluconolactonase (EC 3.1.1.31). Genes: pgl (ALO64_03162, A0A0P9X9B4)
  6-phospho-D-glucono-1,5-lactone + H2O = 6-phospho-D-gluconate + H(+) [RHEA:12556]
